One subsystem of Gut microbiome atlas model msp_0613, a genome-scale metabolic model of unclassified Catabacter (metagenomic species pangenome msp_0613): 4 reactions.
The model file names no subsystems; reactions are grouped by the subsystem or pathway that their identifiers have in BiGG, VMH, KEGG or MetaCyc, so a group may be only a fragment of its pathway.

- H2O + (R)-Amygdalin → D-Glucose + (R)-Prunasin in the cytosol. amygdalin beta-glucosidase (EC 3.2.1.117), no gene assigned.
- H2O + (R)-Prunasin → D-Glucose + Mandelonitrile in the cytosol. (R)-Prunasin beta-D-glucohydrolase (EC 3.2.1.118), no gene assigned.
- L-Glutamate + L-3-Cyanoalanine ⇌ H2O + gamma-Glutamyl-beta-cyanoalanine in the cytosol. (5-Glutamyl)-peptide:amino-acid 5-glutamyltransferase (EC 2.3.2.2), no gene assigned.
- L-Glutamate + 3-Aminopropiononitrile ⇌ H2O + gamma-Glutamyl-3-aminopropiononitrile in the cytosol. gamma-Glutamyl-beta-aminopropiononitrile amidohydrolase (EC 2.3.2.2), no gene assigned.

Subsystem: Cyanoamino acid metabolism